# Protein modification > disulfide bond formation > endoplasmic reticulum > thiol-disulfide oxidoreductase (ERO)

Organism: Chondrus crispus
Source: MapMan bin assignment (Mercator4 X4, Ensembl Plants 39)

Genes assigned to this bin (1):
- CHC_T00004331001 (hypothetical protein)

Identifier: 18.4.1.1
Parent bin: Protein modification > disulfide bond formation > endoplasmic reticulum
